# alpha-Linolenic acid metabolism - Afipia carboxydohydrogena
KEGG pathway pcax00592
Organism: Afipia carboxydohydrogena (Prokaryotes > Bacteria > Alphaproteobacteria > Afipia)
Projected from a reference pathway through KEGG orthologs, so not all of it need apply to this organism.
Class: Metabolism > Lipid metabolism

Reactions:
  3-Oxo-OPC8-CoA => OPC6-CoA. OPC6-CoA + Acetyl-CoA <=> CoA + 3-Oxo-OPC8-CoA (R07891, EC 2.3.1.16). Catalysed by acetyl-CoA acyltransferase: AFIC_000568.
  3-Oxo-OPC6-CoA => OPC4-CoA. OPC4-CoA + Acetyl-CoA <=> CoA + 3-Oxo-OPC6-CoA (R07895, EC 2.3.1.16). Catalysed by acetyl-CoA acyltransferase: AFIC_000568.
  3-Oxo-OPC4-CoA => (+)-7-Isojasmonic acid CoA. (+)-7-Isojasmonic acid CoA + Acetyl-CoA <=> CoA + 3-Oxo-OPC4-CoA (R07899, EC 2.3.1.16). Catalysed by acetyl-CoA acyltransferase: AFIC_000568.
